Cysteine and methionine metabolism - Polynucleobacter sp. SHI2
KEGG pathway poly00270
Organism: Polynucleobacter sp. SHI2 (Prokaryotes > Bacteria > Betaproteobacteria > Polynucleobacter)
Genes are placed on KEGG's reference pathway by orthology. The organism may not use every step.
Class: Metabolism > Amino acid metabolism

[Methionine biosynthesis, aspartate => homoserine => methionine (module M00017, partly present)]
1. L-Aspartate => 4-Phospho-L-aspartate. ATP + L-Aspartate <=> ADP + 4-Phospho-L-aspartate (R00480, EC 2.7.2.4). Catalysed by aspartate kinase: PSHI2_16030.
2. 4-Phospho-L-aspartate => L-Aspartate 4-semialdehyde. L-Aspartate 4-semialdehyde + Orthophosphate + NADP+ <=> 4-Phospho-L-aspartate + NADPH + H+ (R02291, EC 1.2.1.11). Catalysed by aspartate-semialdehyde dehydrogenase: asd (PSHI2_12790).
3. L-Aspartate 4-semialdehyde <=> L-Homoserine. L-Homoserine + NAD+ <=> L-Aspartate 4-semialdehyde + NADH + H+ (R01773, EC 1.1.1.3). Catalysed by homoserine dehydrogenase: hom (PSHI2_08530). Alternatively: L-Homoserine + NADP+ <=> L-Aspartate 4-semialdehyde + NADPH + H+ (R01775, EC 1.1.1.3). Catalysed by homoserine dehydrogenase: hom.
4. L-Homoserine <=> O-Succinyl-L-homoserine. Succinyl-CoA + L-Homoserine <=> CoA + O-Succinyl-L-homoserine (R01777, EC 2.3.1.46). Catalysed by homoserine O-acetyltransferase/O-succinyltransferase: metX (PSHI2_23060).
5. O-Succinyl-L-homoserine => L-Cystathionine. Reaction R03260. No gene is listed for this step.
6. From the product of step 3: L-Homoserine => O-Phospho-L-homoserine. Reaction R01771. No gene is listed for this step.
7. O-Phospho-L-homoserine => L-Cystathionine. Reaction R13363. No gene is listed for this step.
8. L-Cystathionine => L-Homocysteine. L-Cystathionine + H2O <=> L-Homocysteine + Ammonia + Pyruvate (R01286, EC 4.4.1.13). Catalysed by cysteine-S-conjugate beta-lyase: PSHI2_16660.
9. L-Homocysteine => L-Methionine. 5-Methyltetrahydrofolate + L-Homocysteine <=> Tetrahydrofolate + L-Methionine (R00946, EC 2.1.1.13). Catalysed by 5-methyltetrahydrofolate--homocysteine methyltransferase: metH1 (PSHI2_22760), metH2 (PSHI2_22770).

[Methionine degradation (module M00035, partly present)]
1. L-Methionine => S-Adenosyl-L-methionine. Orthophosphate + Diphosphate + S-Adenosyl-L-methionine <=> ATP + L-Methionine + H2O (R00177, EC 2.5.1.6). Catalysed by S-adenosylmethionine synthetase: metK (PSHI2_22970).
2. S-Adenosyl-L-methionine => S-Adenosyl-L-homocysteine. S-Adenosyl-L-methionine + DNA cytosine <=> S-Adenosyl-L-homocysteine + 5-Methylcytosine in DNA (R04858, EC 2.1.1.37). Catalysed by DNA (cytosine-5)-methyltransferase 1: PSHI2_12180.
3. S-Adenosyl-L-homocysteine => L-Homocysteine. S-Adenosyl-L-homocysteine + H2O <=> Adenosine + L-Homocysteine (R00192, EC 3.13.2.1). Catalysed by adenosylhomocysteinase: acyH (PSHI2_22960).
4. L-Serine + L-Homocysteine => L-Cystathionine. Reaction R01290. No gene is listed for this step.

[Further reactions]
  5'-Methylthioadenosine => S-Methyl-5-thio-D-ribose 1-phosphate. 5'-Methylthioadenosine + Orthophosphate <=> Adenine + S-Methyl-5-thio-D-ribose 1-phosphate (R01402, EC 2.4.2.28). Catalysed by purine-nucleoside/S-methyl-5'-thioadenosine phosphorylase / adenosine deaminase: PSHI2_11620.
  4-Methylthio-2-oxobutanoic acid => L-Methionine. 4-Methylthio-2-oxobutanoic acid + L-Glutamate <=> L-Methionine + 2-Oxoglutarate (R07396, EC 2.6.1.57). Catalysed by aromatic-amino-acid transaminase: aspC (PSHI2_08700).
  L-Serine <=> O-Acetyl-L-serine. L-Serine + Acetyl-CoA <=> O-Acetyl-L-serine + CoA (R00586, EC 2.3.1.30). Catalysed by serine O-acetyltransferase: cysE (PSHI2_16130).
  L-Homoserine => O-Acetyl-L-homoserine. Acetyl-CoA + L-Homoserine <=> CoA + O-Acetyl-L-homoserine (R01776, EC 2.3.1.31). Catalysed by homoserine O-acetyltransferase/O-succinyltransferase: metX.
  2-Oxobutanoate <=> (S)-2-Aminobutanoate. (S)-2-Aminobutanoate + 2-Oxoglutarate <=> 2-Oxobutanoate + L-Glutamate (R10991, EC 2.6.1.42). Catalysed by branched-chain amino acid aminotransferase: ilvE (PSHI2_20920).
  (S)-2-Aminobutanoate => gamma-L-Glutamyl-L-2-aminobutyrate. ATP + L-Glutamate + (S)-2-Aminobutanoate <=> ADP + Orthophosphate + gamma-L-Glutamyl-L-2-aminobutyrate (R10993, EC 6.3.2.2). Catalysed by glutamate---cysteine ligase: gshA (PSHI2_22500).
  O-Succinyl-L-homoserine => L-Homocysteine. O-Succinyl-L-homoserine + Hydrogen sulfide <=> L-Homocysteine + Succinate (R01288, EC 2.5.1.-). Catalysed by O-succinylhomoserine sulfhydrylase: metZ (PSHI2_12680).
  L-Cysteine <=> Pyruvate. L-Cysteine + H2O <=> Hydrogen sulfide + Pyruvate + Ammonia (R00782, EC 4.4.1.13). Catalysed by cysteine-S-conjugate beta-lyase: PSHI2_16660.
  Mercaptopyruvate => Pyruvate. Mercaptopyruvate + Thioredoxin <=> Hydrogen sulfide + Pyruvate + Thioredoxin disulfide (R03105, EC 2.8.1.2). Catalysed by thiosulfate/3-mercaptopyruvate sulfurtransferase: PSHI2_21140.
  L-Cystine => Thiocysteine. L-Cystine + H2O <=> Pyruvate + Ammonia + Thiocysteine (R02408, EC 4.4.1.13). Catalysed by cysteine-S-conjugate beta-lyase: PSHI2_16660.
  O-Phospho-L-serine <=> 3-Phosphonooxypyruvate. O-Phospho-L-serine + 2-Oxoglutarate <=> 3-Phosphonooxypyruvate + L-Glutamate (R04173, EC 2.6.1.52). Catalysed by phosphoserine aminotransferase: serC-1 (PSHI2_15030).
  3-Phosphonooxypyruvate <=> 3-Phospho-D-glycerate. 3-Phospho-D-glycerate + NAD+ <=> 3-Phosphonooxypyruvate + NADH + H+ (R01513, EC 1.1.1.95). Catalysed by D-3-phosphoglycerate dehydrogenase / 2-oxoglutarate reductase: serA (PSHI2_04370).
  O-Acetyl-L-serine => S-Sulfo-L-cysteine. O-Acetyl-L-serine + Thiosulfate <=> S-Sulfo-L-cysteine + Acetate (R03132, EC 2.5.1.144). Catalysed by S-sulfo-L-cysteine synthase (O-acetyl-L-serine-dependent): cysM (PSHI2_14900).
  (2R)-3-Sulfolactate <=> 3-Sulfopyruvate. (2R)-3-Sulfolactate + NAD+ <=> 3-Sulfopyruvate + NADH + H+ (R07136, EC 1.1.1.37). Catalysed by malate dehydrogenase: mdH (PSHI2_12910).
